Organism: Ovis aries

Ligands in cell-cell communication lists:
- TNFSF12: listed by ConnectomeDB2025; inferred from the human pair; PMID 11728344, 12529173

Receptor: TNFRSF12A